Cell cycle organisation > mitosis and meiosis > meiotic recombination > meiotic crossover > FIGL1-FLIP meiotic crossover regulator complex
Musa acuminata, MapMan bin assignment (PLAZA 5.0)

Identifier: 13.3.5.5.5
Parent bin: Cell cycle organisation > mitosis and meiosis > meiotic recombination > meiotic crossover
Child terms with annotated genes: Cell cycle organisation > mitosis and meiosis > meiotic recombination > meiotic crossover > FIGL1-FLIP meiotic crossover regulator complex > ATPase component FIGL1 (1); Cell cycle organisation > mitosis and meiosis > meiotic recombination > meiotic crossover > FIGL1-FLIP meiotic crossover regulator complex > component FLIP (1)

Cell cycle organisation > mitosis and meiosis > meiotic recombination > meiotic crossover > FIGL1-FLIP meiotic crossover regulator complex > ATPase component FIGL1 (1):
Ma06_g29380

Cell cycle organisation > mitosis and meiosis > meiotic recombination > meiotic crossover > FIGL1-FLIP meiotic crossover regulator complex > component FLIP (1):
Ma09_g18040
